Organism: Selaginella moellendorffii
Source: MapMan bin assignment (PLAZA 5.0)

Subgroup 1 (1):
SMO165G0082

Subgroup 2 (1):
SMO203G0280

Chaperone (1):
SMO169G0006

Diphthine methyl ester synthase (1):
SMO146G0393

Synthetase (1):
SMO348G0068

Diphthine amidation accessory (1):
SMO367G1205

MapMan bin: Protein biosynthesis > translation elongation > eEF2 mRNA-translocation factor activity > regulatory eEF2 diphthamide-modification
Identifier: 17.5.2.2
Parent bin: Protein biosynthesis > translation elongation > eEF2 mRNA-translocation factor activity
Child terms with annotated genes: Protein biosynthesis > translation elongation > eEF2 mRNA-translocation factor activity > regulatory eEF2 diphthamide-modification > diphthamide biosynthesis protein (DPH1) (1); Protein biosynthesis > translation elongation > eEF2 mRNA-translocation factor activity > regulatory eEF2 diphthamide-modification > diphthamide biosynthesis protein (DPH2) (1); Protein biosynthesis > translation elongation > eEF2 mRNA-translocation factor activity > regulatory eEF2 diphthamide-modification > diphthamide biosynthesis chaperone (DPH3) (1); Protein biosynthesis > translation elongation > eEF2 mRNA-translocation factor activity > regulatory eEF2 diphthamide-modification > diphthine methyl ester synthase (DPH5) (1); Protein biosynthesis > translation elongation > eEF2 mRNA-translocation factor activity > regulatory eEF2 diphthamide-modification > diphthamide synthetase (DPH6) (1); Protein biosynthesis > translation elongation > eEF2 mRNA-translocation factor activity > regulatory eEF2 diphthamide-modification > diphthine amidation accessory protein (DPH7) (1)
